A KEGG organism pathway
Organism: Escherichia coli BL21(DE3) (Prokaryotes > Bacteria > Enterobacteria > Escherichia)
The steps and any description are KEGG's general ones. This genome's genes are matched to them by orthology.

Reaction sequence 1:
1) D-Glucose 1-phosphate => dTDP-glucose. dTTP + D-Glucose 1-phosphate <=> Diphosphate + dTDP-glucose (R02328, EC 2.7.7.24). Catalysed by glucose-1-phosphate thymidylyltransferase: rfbA (ECD_01945), rffH (ECD_03667).
2) dTDP-glucose => dTDP-4-oxo-6-deoxy-D-glucose. dTDP-glucose <=> dTDP-4-oxo-6-deoxy-D-glucose + H2O (R06513, EC 4.2.1.46). Catalysed by dTDP-glucose 4,6-dehydratase: rfbB (ECD_01947), rffG (ECD_03666).
3) dTDP-4-oxo-6-deoxy-D-glucose <=> dTDP-4-dehydro-beta-L-rhamnose (R06514, EC 5.1.3.13). Catalysed by dTDP-4-dehydrorhamnose 3,5-epimerase: rmlC (ECD_01944).
4) dTDP-4-dehydro-beta-L-rhamnose => dTDP-L-rhamnose. dTDP-L-rhamnose + NADP+ <=> dTDP-4-dehydro-beta-L-rhamnose + NADPH + H+ (R02777, EC 1.1.1.133). Catalysed by dTDP-4-dehydrorhamnose reductase: rfbD (ECD_01946).

Further reactions:
  D-Glucose 1-phosphate <=> D-Glucose 6-phosphate (R08639, EC 5.4.2.2). Catalysed by phosphoglucomutase: pgm (ECD_00645).
  1D-myo-Inositol 3-phosphate => myo-Inositol. 1D-myo-Inositol 3-phosphate + H2O <=> myo-Inositol + Orthophosphate (R01187, EC 3.1.3.25). Catalysed by myo-inositol-1(or 4)-monophosphatase: suhB (ECD_02425).
  D-Glucose => D-Glucose 6-phosphate. ATP + D-Glucose <=> ADP + D-Glucose 6-phosphate (R00299, EC 2.7.1.2). Catalysed by glucokinase: glk (ECD_02298).

The pathway described above: Streptomycin biosynthesis - Escherichia coli BL21(DE3)
KEGG pathway ebl00521
Class: Metabolism > Biosynthesis of other secondary metabolites

Modules complete in this genome:
  dTDP-L-Rha biosynthesis, Glc-1P => dTDP-L-Rha (M00793)
